Organism: Halanaerobium saccharolyticum subsp. saccharolyticum DSM 6643. Proteins placed by automatic annotation (unreviewed entries).

Sub-pathway: D-ribose 5-phosphate from D-ribulose 5-phosphate (non-oxidative stage)
Step 1 of 1: ribose-5-phosphate isomerase (EC 5.3.1.6). Genes: rpiA (HSACCH_00610, M5DYU3)
  aldehydo-D-ribose 5-phosphate = D-ribulose 5-phosphate [RHEA:14657]

Sub-pathway: D-ribulose 5-phosphate from D-glucose 6-phosphate (oxidative stage)
Step 1 of 3: glucose-6-phosphate dehydrogenase (NADP(+)) (EC 1.1.1.49); glucose-6-phosphate dehydrogenase [NAD(P)(+)] (EC 1.1.1.363). Genes: zwf (HSACCH_02143, M5E319)
  D-glucose 6-phosphate + NADP(+) = 6-phospho-D-glucono-1,5-lactone + NADPH + H(+) [RHEA:15841]
Step 3 of 3: phosphogluconate dehydrogenase (NADP(+)-dependent, decarboxylating) (EC 1.1.1.44). Genes: HSACCH_02145 (M5EGK2)
  6-phospho-D-gluconate + NADP(+) = D-ribulose 5-phosphate + CO2 + NADPH [RHEA:10116]

Pathway: pentose phosphate pathway (carbohydrate degradation) in Halanaerobium saccharolyticum subsp. saccharolyticum DSM 6643.
